Propanoate degradation in Mycobacterium basiliense

Class: Organic acid metabolism. Proteins placed by automatic annotation (unreviewed entries).

Member: aconitate hydratase (EC 4.2.1.3); 2-methylisocitrate dehydratase (EC 4.2.1.99). Genes: acnA (MB901379_02110, A0A447GDL2)
  citrate = D-threo-isocitrate [RHEA:10336]
  (2S,3R)-3-hydroxybutane-1,2,3-tricarboxylate = 2-methyl-cis-aconitate + H2O [RHEA:17941]
Member: methylisocitrate lyase (EC 4.1.3.30). Genes: prpB_2 (MB901379_01274, A0A3S4BDS4)
  (2S,3R)-3-hydroxybutane-1,2,3-tricarboxylate = pyruvate + succinate [RHEA:16809]
Member: 2-methylisocitrate dehydratase (EC 4.2.1.99). Genes: leuC (MB901379_01538, A0A3S4CUE8)
  (2S,3R)-3-hydroxybutane-1,2,3-tricarboxylate = 2-methyl-cis-aconitate + H2O [RHEA:17941]
